Amino sugar and nucleotide sugar metabolism - Thiosulfativibrio zosterae
KEGG pathway tzo00520
Organism: Thiosulfativibrio zosterae (Prokaryotes > Bacteria > other Gammaproteobacteria > Thiosulfativibrio)
The steps and any description are KEGG's general ones. This genome's genes are matched to them by orthology.
Class: Metabolism > Carbohydrate metabolism

[UDP-MurNAc biosynthesis, Fru-6P => UDP-MurNAc (module M00995, complete in this genome)]
1. D-Fructose 6-phosphate => D-Glucosamine 6-phosphate. L-Glutamine + D-Fructose 6-phosphate <=> L-Glutamate + D-Glucosamine 6-phosphate (R00768, EC 2.6.1.16). Catalysed by glutamine---fructose-6-phosphate transaminase (isomerizing): glmS (THMIRHAT_20650).
2. D-Glucosamine 6-phosphate <=> alpha-D-Glucosamine 1-phosphate. alpha-D-Glucosamine 1-phosphate <=> D-Glucosamine 6-phosphate (R02060, EC 5.4.2.10). Catalysed by phosphoglucosamine mutase: glmM (THMIRHAT_16910).
3. alpha-D-Glucosamine 1-phosphate => N-Acetyl-alpha-D-glucosamine 1-phosphate. Acetyl-CoA + alpha-D-Glucosamine 1-phosphate <=> CoA + N-Acetyl-alpha-D-glucosamine 1-phosphate (R05332, EC 2.3.1.157). Catalysed by bifunctional UDP-N-acetylglucosamine pyrophosphorylase / glucosamine-1-phosphate N-acetyltransferase: glmU (THMIRHAT_01490).
4. N-Acetyl-alpha-D-glucosamine 1-phosphate => UDP-N-acetyl-alpha-D-glucosamine. UTP + N-Acetyl-alpha-D-glucosamine 1-phosphate <=> Diphosphate + UDP-N-acetyl-alpha-D-glucosamine (R00416, EC 2.7.7.23). Catalysed by bifunctional UDP-N-acetylglucosamine pyrophosphorylase / glucosamine-1-phosphate N-acetyltransferase: glmU.
5. UDP-N-acetyl-alpha-D-glucosamine => UDP-N-acetyl-3-(1-carboxyvinyl)-D-glucosamine. Phosphoenolpyruvate + UDP-N-acetyl-alpha-D-glucosamine <=> UDP-N-acetyl-3-(1-carboxyvinyl)-D-glucosamine + Orthophosphate (R00660, EC 2.5.1.7). Catalysed by UDP-N-acetylglucosamine 1-carboxyvinyltransferase: murA (THMIRHAT_09670).
6. UDP-N-acetyl-3-(1-carboxyvinyl)-D-glucosamine => UDP-N-acetylmuramate. UDP-N-acetylmuramate + NAD+ <=> UDP-N-acetyl-3-(1-carboxyvinyl)-D-glucosamine + NADH + H+ (R03191, EC 1.3.1.98). Catalysed by UDP-N-acetylmuramate dehydrogenase: murB (THMIRHAT_12560). Alternatively: UDP-N-acetylmuramate + NADP+ <=> UDP-N-acetyl-3-(1-carboxyvinyl)-D-glucosamine + NADPH + H+ (R03192, EC 1.3.1.98). Catalysed by UDP-N-acetylmuramate dehydrogenase: murB.

[UDP-MurNAc biosynthesis, anhMurNAc => UDP-MurNAc (module M00996, complete in this genome)]
1. 1,6-Anhydro-N-acetyl-beta-muramate => N-Acetylmuramic acid 6-phosphate. ATP + 1,6-Anhydro-N-acetyl-beta-muramate + H2O <=> ADP + N-Acetylmuramic acid 6-phosphate (R12755, EC 2.7.1.170). Catalysed by anhydro-N-acetylmuramic acid kinase: anmK (THMIRHAT_19850).
2. N-Acetylmuramic acid 6-phosphate => N-Acetylmuramate. N-Acetylmuramic acid 6-phosphate + H2O <=> N-Acetylmuramate + Orthophosphate (R11785, EC 3.1.3.105). Catalysed by N-acetyl-D-muramate 6-phosphate phosphatase: gph2 (THMIRHAT_13400).
3. N-Acetylmuramate => N-Acetylmuramic acid alpha-1-phosphate. N-Acetylmuramate + ATP <=> N-Acetylmuramic acid alpha-1-phosphate + ADP (R11024, EC 2.7.1.221). Catalysed by N-acetylmuramate 1-kinase: THMIRHAT_07580.
4. N-Acetylmuramic acid alpha-1-phosphate => UDP-N-acetylmuramate. N-Acetylmuramic acid alpha-1-phosphate + UTP <=> UDP-N-acetylmuramate + Diphosphate (R11025, EC 2.7.7.99). Catalysed by N-acetyl-alpha-D-muramate 1-phosphate uridylyltransferase: THMIRHAT_07590.

[UDP-Glc biosynthesis, Glc => UDP-Glc (module M00549, complete in this genome)]
1. alpha-D-Glucose => alpha-D-Glucose 6-phosphate. ATP + alpha-D-Glucose <=> ADP + alpha-D-Glucose 6-phosphate (R01786, EC 2.7.1.2). Catalysed by glucokinase: glk_1 (THMIRHAT_05900), glk_2 (THMIRHAT_11910).
2. alpha-D-Glucose 6-phosphate <=> D-Glucose 1-phosphate. D-Glucose 1-phosphate <=> alpha-D-Glucose 6-phosphate (R00959, EC 5.4.2.2). Catalysed by phosphoglucomutase: pgm (THMIRHAT_21590); phosphomannomutase / phosphoglucomutase: algC (THMIRHAT_03030).
3. D-Glucose 1-phosphate <=> UDP-glucose. UTP + D-Glucose 1-phosphate <=> Diphosphate + UDP-glucose (R00289, EC 2.7.7.9). Catalysed by UTP--glucose-1-phosphate uridylyltransferase: galU (THMIRHAT_07020).

[GDP-Man biosynthesis, Man => GDP-Man (module M01015, partly present)]
1. D-Mannose => D-Mannose 6-phosphate. Reaction R01326. No gene is listed for this step.
2. D-Mannose 6-phosphate <=> D-Mannose 1-phosphate (R01818, EC 5.4.2.8). Catalysed by phosphomannomutase: manB (THMIRHAT_22450); phosphomannomutase / phosphoglucomutase: algC.
3. D-Mannose 1-phosphate <=> GDP-mannose. GTP + D-Mannose 1-phosphate <=> Diphosphate + GDP-mannose (R00885, EC 2.7.7.13). Catalysed by mannose-1-phosphate guanylyltransferase: xanB (THMIRHAT_22440).

[Further reactions]
- UDP-glucose => UDP-glucuronate. UDP-glucose + H2O + 2 NAD+ <=> UDP-glucuronate + 2 NADH + 2 H+ (R00286, EC 1.1.1.22). Catalysed by UDPglucose 6-dehydrogenase: THMIRHAT_07040.
- UDP-glucose <=> UDP-alpha-D-galactose (R00291, EC 5.1.3.2). Catalysed by UDP-glucose 4-epimerase: THMIRHAT_22460.
- N-Acetyl-D-glucosamine => N-Acetyl-alpha-D-glucosamine 1-phosphate. N-Acetyl-D-glucosamine + ATP <=> N-Acetyl-alpha-D-glucosamine 1-phosphate + ADP (R08968, EC 2.7.1.162, 2.7.1.-). Catalysed by N-acetylmuramate 1-kinase: THMIRHAT_07580.
- Chitobiose => N-Acetyl-D-glucosamine. Chitobiose + H2O <=> 2 N-Acetyl-D-glucosamine (R00022, EC 3.2.1.52). Catalysed by beta-N-acetylhexosaminidase: nagZ (THMIRHAT_12540).
- alpha-D-Glucose 6-phosphate <=> beta-D-Fructose 6-phosphate (R02740, EC 5.3.1.9). Catalysed by glucose-6-phosphate isomerase: pgi (THMIRHAT_07030).
- alpha-D-Glucose 6-phosphate <=> D-Fructose 6-phosphate (R13199, EC 5.3.1.9). Catalysed by glucose-6-phosphate isomerase: pgi.
- D-Glucose 1-phosphate <=> ADP-glucose. ATP + D-Glucose 1-phosphate <=> Diphosphate + ADP-glucose (R00948, EC 2.7.7.27). Catalysed by glucose-1-phosphate adenylyltransferase: glgC (THMIRHAT_05910).
- GDP-L-fucose <=> GDP-4-dehydro-6-deoxy-D-mannose. GDP-L-fucose + NADP+ <=> GDP-4-dehydro-6-deoxy-D-mannose + NADPH + H+ (R05692, EC 1.1.1.271). Catalysed by GDP-L-fucose synthase: wbcJ (THMIRHAT_22420).
- D-Fructose => D-Fructose 6-phosphate. ATP + D-Fructose <=> ADP + D-Fructose 6-phosphate (R00760, EC 2.7.1.4). Catalysed by fructokinase: THMIRHAT_15990, scrK (THMIRHAT_22240).

[Other genes on the map]
- THMIRHAT_08430: N-acetyltransferase [K13018; EC 2.3.1.201]
- pseB (THMIRHAT_08270): UDP-N-acetylglucosamine 4,6-dehydratase (inverting) [K15894; EC 4.2.1.115]
- rkpO (THMIRHAT_08330): UDP-2,4-diacetamido-2,4, 6-trideoxy-beta-L-altropy ranose hydrolase [K15897; EC 3.6.1.57]
- THMIRHAT_08310: pseudaminic acid cytidylyltransferase [K15899; EC 2.7.7.81]
- gmd (THMIRHAT_22390): GDP-mannose 4,6-dehydratase [K01711; EC 4.2.1.47]
- THMIRHAT_20910: hypothetical protein [K00523; EC 1.17.1.1]

[Compounds on the reference map, across all species]
UDP-glucose; D-Glucose; UDP-N-acetyl-alpha-D-glucosamine; UDP-alpha-D-galactose; D-Fructose 6-phosphate; D-Fructose; GDP-mannose; D-Glucose 1-phosphate; CMP-N-acetylneuraminate; N-Acetyl-D-glucosamine; D-Mannose; UDP-glucuronate; D-Xylose; UDP-D-xylose; D-Glucuronate; UDP-N-acetyl-D-galactosamine; D-Arabinose; L-Arabinose; alpha-D-Glucose; N-Acetylneuraminate; D-Mannose 6-phosphate; GDP-L-fucose; D-Glucosamine; D-Galacturonate; D-Glucosamine 6-phosphate; N-Acetyl-D-glucosamine 6-phosphate; GDP-glucose; alpha-D-Galactose 1-phosphate; Chitin; ADP-glucose; CDP-glucose; UDP-D-galacturonate; D-Mannose 1-phosphate; N-Acetyl-D-mannosamine; alpha-D-Glucose 6-phosphate; Pectin; Chitosan; UDP-L-arabinose; GDP-D-mannuronate; alpha-D-Galactose; Ferricytochrome b5; Ferrocytochrome b5; L-Fucose; UDP-N-acetylmuramate; N-Acetyl-D-galactosamine; UDP-N-acetyl-D-mannosamine; CDP-4-dehydro-6-deoxy-D-glucose; GDP-4-dehydro-6-deoxy-D-mannose; UDP-apiose; Chitobiose; CDP-abequose; UDP-L-rhamnose; GDP-L-galactose; 1,4-beta-D-Xylan; Arabinan; N-Acetylmuramate; GDP-6-deoxy-D-talose; L-Fucose 1-phosphate; GDP-6-deoxy-D-mannose; N-Glycoloyl-neuraminate; CDP-3,6-dideoxy-D-glucose; CDP-3,6-dideoxy-D-mannose; CMP-N-glycoloylneuraminate; UDP-alpha-D-galactofuranose; beta-L-Arabinose 1-phosphate; 1-Phospho-alpha-D-galacturonate; UDP-4-dehydro-6-deoxy-D-glucose; N-Acetyl-D-mannosamine 6-phosphate; CDP-4-dehydro-3,6-dideoxy-D-glucose; N-Acetyl-alpha-D-glucosamine 1-phosphate; UDP-N-acetyl-2-amino-2-deoxy-D-glucuronate; UDP-2-acetamido-4-dehydro-2,6-dideoxyglucose; UDP-2-acetamido-4-amino-2,4,6-trideoxy-alpha-D-glucose; UDP-N-acetyl-3-(1-carboxyvinyl)-D-glucosamine; D-Glucuronate 1-phosphate; D-Glucosaminide; alpha-D-Glucosamine 1-phosphate; UDP-N-acetyl-D-mannosaminouronate; N-Acetylneuraminate 9-phosphate; D-Galactosamine 6-phosphate; UDP-6-sulfoquinovose; UDP-N-acetyl-D-galactosaminuronic acid; GDP-L-gulose; UDP-L-Ara4N; UDP-L-Ara4FN; UDP-L-Ara4O; Undecaprenyl phosphate alpha-L-Ara4FN; Undecaprenyl phosphate alpha-L-Ara4N; alpha-D-Arabinopyranose 1-phosphate; N-Acetylmuramic acid 6-phosphate; GDP-D-arabinopyranose; CDP-4-dehydro-3,6-dideoxy-D-glucose epimer; CDP-ascarylose; UDP-4-keto-rhamnose; N-Acetyl-alpha-D-galactosamine 1-phosphate; UDP-L-arabinofuranose; UDP-2,3-diacetamido-2,3-dideoxy-alpha-D-glucuronate; UDP-2,3-diacetamido-2,3-dideoxy-alpha-D-mannuronate; 1,6-Anhydro-N-acetyl-beta-muramate; UDP-2-acetamido-2,6-dideoxy-beta-L-arabino-hexos-4-ulose; UDP-4-amino-4,6-dideoxy-N-acetyl-beta-L-altrosamine; UDP-2,4-bis(acetamido)-2,4,6-trideoxy-beta-L-altropyranose; 2,4-Bis(acetamido)-2,4,6-trideoxy-beta-L-altropyranose; Pseudaminic acid; CMP-pseudaminic acid; UDP-N,N'-diacetylbacillosamine; UDP-2-acetamido-3-amino-2,3-dideoxy-alpha-D-glucuronate; UDP-2-acetamido-2-deoxy-alpha-D-ribo-hex-3-uluronate; N,N'-Diacetyllegionaminate; CMP-N,N'-diacetyllegionaminate; 2,4-Diacetamido-2,4,6-trideoxy-D-mannopyranose; GDP-4-amino-4,6-dideoxy-alpha-D-mannose; GDP-4-acetamido-4,6-dideoxy-alpha-D-mannose; 3-Deoxy-D-glycero-D-galacto-non-2-ulopyranosonate; N-Acetylmuramic acid alpha-1-phosphate; 3-Deoxy-D-glycero-D-galacto-non-2-ulopyranosonate 9-phosphate; CMP-3-deoxy-D-glycero-D-galacto-non-2-ulopyranosonate; alpha-D-Galactosamine 1-phosphate; UDP-N-acetyl-alpha-D-xylosamine

[Modules complete in this genome]
- UDP-Glc biosynthesis, Glc => UDP-Glc (M00549)
- UDP-GlcNAc biosynthesis, prokaryotes, Fru-6P => UDP-GlcNAc (M00909)
- UDP-MurNAc biosynthesis, Fru-6P => UDP-MurNAc (M00995)
- UDP-MurNAc biosynthesis, anhMurNAc => UDP-MurNAc (M00996)

[Related pathways]
- Glycolysis / Gluconeogenesis; Pentose and glucuronate interconversions; Fructose and mannose metabolism; Galactose metabolism; Starch and sucrose metabolism; Polyketide sugar unit biosynthesis; Acarbose and validamycin biosynthesis; Lipopolysaccharide biosynthesis; Peptidoglycan biosynthesis
